MXI1: predicted functional interactions
Reactome functional interaction network. Organism: Homo sapiens.

MXI1 has a predicted functional interaction (classifier score) with HDAC2 (0.89), MAX (0.98), MSC (0.89), MXD1 (0.95), MXD3 (0.94), MXD4 (0.97), NFX1 (0.89), SAP30 (0.92), SIN3A (0.94), SIN3B (0.96), SSX1 (0.91).